MapMan bin: Protein homeostasis > ubiquitin-proteasome system > 26S proteasome > 20S core particle > alpha-type components > component alpha type-7
Species: Glycine max
Database: MapMan bin assignment (MapMan store resource 533)
Identifier: 19.2.5.1.1.7
Parent bin: Protein homeostasis > ubiquitin-proteasome system > 26S proteasome > 20S core particle > alpha-type components

Genes assigned to this bin (2):
- LOC100527499 (putative proteasome subunit alpha type-3)
- LOC100820387 (proteasome subunit alpha type-3-like)
